Lysine metabolism in Hymenobacter mucosus DSM 28041
Subsystem of EMBL GEMs Hymenobacter mucosus DSM 28041, a genome-scale metabolic model of Hymenobacter mucosus DSM 28041. It holds 16 reactions and 8 genes.
The model file names no subsystems; reactions are grouped by the subsystem or pathway that their identifiers have in BiGG, VMH, KEGG or MetaCyc, so a group may be only a fragment of its pathway.

reaction | equation | compartment | EC | gene rule | PMID
LYSMO: Lysine oxygenase | L-Lysine + O2 -> CO2 + H+ + H2O + 5-Aminopentanamide | cytosol | 1.13.12.2 | - | -
APENTAMAH | H2O + 5-Aminopentanamide -> 5-Aminopentanoate + Ammonia | cytosol | 3.5.1.30 | WP_045689980.1 | -
APTNAT: 5-aminopentanoate:2-oxoglutarate aminotransferase | 2-Oxoglutarate + 5-Aminopentanoate <-> L-Glutamate + 5-Oxopentanoate | cytosol | 2.6.1.48 | - | -
AATA: 2 aminoadipate transaminase | L-Glutamate + 2 Oxoadipate <-> 2-Oxoglutarate + L 2 Aminoadipate | cytosol | 2.6.1.39 | - | -
DLYSOXGAT: D Lysine2 oxoglutarate aminotransferase | 2-Oxoglutarate + D-Lysine <-> D-Glutamate + 6-Amino-2-oxohexanoate | cytosol | - | - | -
AOXHEXCYCL: PPD2CSPp spontaneous cyclization reaction | 6-Amino-2-oxohexanoate <-> H2O + Delta1-Piperideine-2-carboxylate | cytosol | - | - | -
1PPDCRc: L PipecolateNADP 2 oxidoreductase | H+ + NADPH + Delta1-Piperideine-2-carboxylate -> NADP+ + L-Pipecolate | cytosol | 1.5.1.21 | - | -
LPCOXc: L Pipecolateoxygen 1 6 oxidoreductase | O2 + L-Pipecolate -> H+ + Hydrogen peroxide + 2,3,4,5-Tetrahydropyridine-2-carboxylate | cytosol | 1.5.3.7 | - | -
AADSACYCL: AAPSAS | H+ + H2O + 2,3,4,5-Tetrahydropyridine-2-carboxylate <-> L 2 Aminoadipate 6 semialdehyde | cytosol | 1.2.1.31, 1.4.1.18 | - | -
AASAD3: L-aminoadipate-semialdehyde dehydrogenase (NADH) | H2O + NAD+ + L 2 Aminoadipate 6 semialdehyde -> 2 H+ + NADH + L 2 Aminoadipate | cytosol | 1.2.1.31 | WP_082455658.1 | -
OXPTNDH: Glutarate-semialdehyde:NAD+ oxidoreductase | H2O + NAD+ + 5-Oxopentanoate -> 2 H+ + NADH + Glutarate | cytosol | 1.2.1.20 | WP_045688855.1 or WP_089331542.1 | -
GLCOAS: Glutaryl-CoA synthetase | ATP + CoA + Glutarate -> ADP + Phosphate + Glutaryl-CoA | cytosol | 6.2.1.6 | WP_089332952.1 | -
GLUTCOADHc: Glutaryl-CoA dehydrogenase (citosol) | FAD + H+ + Glutaryl-CoA -> Crotonoyl-CoA + CO2 + FADH2 | cytosol | 1.3.99.7 | WP_089332011.1 | -
LYSRC: Lysine racemase | L-Lysine <-> D-Lysine | cytosol | 5.1.1.9 | - | -
OXOADLR: 2 Oxoadipatelipoamde 2 oxidoreductase decarboxylating and acceptor succinylating | H+ + 2 Oxoadipate + Lipoamide -> CO2 + S-Glutaryldihydrolipoamide | cytosol | 1.2.4.2 | WP_089332444.1 | -
GLCOASYNT: Glutaryl CoAdihydrolipoamide S succinyltransferase | CoA + S-Glutaryldihydrolipoamide -> Dihydrolipoamide + Glutaryl-CoA | cytosol | 2.3.1.61 | WP_089332443.1 | -

Genes: WP_082455658.1, WP_045689980.1, WP_089332952.1, WP_089332443.1, WP_089332011.1, WP_089332444.1, WP_045688855.1, WP_089331542.1